Glycerol degradation via glycerol kinase pathway in Equus asinus

Class: Polyol metabolism. Proteins placed by automatic annotation (unreviewed entries).

Sub-pathway: sn-glycerol 3-phosphate from glycerol
Step 1 of 1: glycerol kinase (EC 2.7.1.30). Genes: GK5 (A0A8C4PGZ5)
  glycerol + ATP = sn-glycerol 3-phosphate + ADP + H(+) [RHEA:21644]

Not placed at a step:
Other members. Genes: GK (A0A8C4L0P7), GK5 (A0A8C4L2U3)
